Lipid metabolism > fatty acid biosynthesis > mitochondrial fatty acid synthase (mtFAS) system > malonyl-CoA:ACP transacylase (MCAT)
Chlamydomonas reinhardtii, MapMan bin assignment (PLAZA 5.0)

Identifier: 5.1.5.4
Parent bin: Lipid metabolism > fatty acid biosynthesis > mitochondrial fatty acid synthase (mtFAS) system

Genes assigned to this bin (2):
- CHLRE_02g088250v5 (uncharacterized protein)
- CHLRE_14g621650v5 (uncharacterized protein)
